D-alanine biosynthesis in Methyloprofundus sedimenti

Class: Amino-acid biosynthesis. Proteins placed by automatic annotation (unreviewed entries).

Sub-pathway: D-alanine from L-alanine
Step 1 of 1: alanine racemase (EC 5.1.1.1). Genes: alr (AU255_13410, A0A1V8M457)
  L-alanine = D-alanine [RHEA:20249]
